# Chromatin organisation > DNA methylation > RNA-directed DNA methylation (RdDM) pathway > DNA methylation accessory complex (DDR) > component DRD1

Organism: Citrus clementina
Source: MapMan bin assignment (PLAZA 5.0)

Genes assigned to this bin (1):
- LOC18034979 (protein CHROMATIN REMODELING 35)

Identifier: 12.5.1.14.1
Parent bin: Chromatin organisation > DNA methylation > RNA-directed DNA methylation (RdDM) pathway > DNA methylation accessory complex (DDR)
